# One carbon pool by folate - Marinitoga aeolica
KEGG pathway maeo00670
Organism: Marinitoga aeolica (Prokaryotes > Bacteria > Thermotogota > Marinitoga)
Projected from a reference pathway through KEGG orthologs, so not all of it need apply to this organism.
Only part of this genome's gene assignments is listed here.
Class: Metabolism > Metabolism of cofactors and vitamins

Reactions
Tetrahydrofolate <=> 5,10-Methylenetetrahydrofolate. [Protein]-S8-aminomethyldihydrolipoyllysine + Tetrahydrofolate <=> Dihydrolipoylprotein + 5,10-Methylenetetrahydrofolate + Ammonia (R04125, EC 2.1.2.10). Catalysed by glycine cleavage system T protein (aminomethyltransferase): gcvT (JRV97_09405).
5,10-Methenyltetrahydrofolate => Folinic acid. Folinic acid <=> 5,10-Methenyltetrahydrofolate + H2O (R02300, EC 2.1.2.10). Catalysed by glycine cleavage system T protein (aminomethyltransferase): gcvT.
5,10-Methenyltetrahydrofolate => Tetrahydrofolate. 5'-Phosphoribosylglycinamide + 5,10-Methenyltetrahydrofolate + H2O <=> 5'-Phosphoribosyl-N-formylglycinamide + Tetrahydrofolate (R04326, EC 2.1.2.2). Catalysed by phosphoribosylglycinamide formyltransferase 1: purN (JRV97_10110).
10-Formyltetrahydrofolate <=> Tetrahydrofolate. 10-Formyltetrahydrofolate + 5'-Phosphoribosylglycinamide <=> Tetrahydrofolate + 5'-Phosphoribosyl-N-formylglycinamide (R04325, EC 2.1.2.2). Catalysed by phosphoribosylglycinamide formyltransferase 1: purN.
10-Formyltetrahydrofolate <=> Tetrahydrofolate. 10-Formyltetrahydrofolate + 1-(5'-Phosphoribosyl)-5-amino-4-imidazolecarboxamide <=> Tetrahydrofolate + 1-(5'-Phosphoribosyl)-5-formamido-4-imidazolecarboxamide (R04560, EC 2.1.2.3). Catalysed by phosphoribosylaminoimidazolecarboxamide formyltransferase / IMP cyclohydrolase: purH (JRV97_10115).

Other genes on the map
gcvPA (JRV97_09415): glycine cleavage system P protein (glycine dehydrogenase) subunit 1 [K00282; EC 1.4.4.2]
gcvPB (JRV97_09420): glycine cleavage system P protein (glycine dehydrogenase) subunit 2 [K00283; EC 1.4.4.2]
lpdA (JRV97_00050): dihydrolipoyl dehydrogenase [K00382; EC 1.8.1.4]
lpdA (JRV97_08045): dihydrolipoyl dehydrogenase [K00382; EC 1.8.1.4]
gcvH (JRV97_08040): glycine cleavage system H protein [K02437]
gcvH (JRV97_09410): glycine cleavage system H protein [K02437]

Modules complete in this genome
Glycine cleavage system (M00621)
